# Phenazine biosynthesis - Caenibius sp. WL
KEGG pathway caen00405
Organism: Caenibius sp. WL (Prokaryotes > Bacteria > Alphaproteobacteria > Caenibius)
Genes are placed on KEGG's reference pathway by orthology. The organism may not use every step.
Only part of this genome's gene assignments is listed here.
Class: Metabolism > Biosynthesis of other secondary metabolites

Reactions:
Chorismate => Anthranilate. Chorismate + L-Glutamine <=> Anthranilate + Pyruvate + L-Glutamate (R00986, EC 4.1.3.27). Catalysed by anthranilate synthase component I: K5X80_09835; anthranilate synthase component II: K5X80_09825.
